# Mismatch repair - Frankia casuarinae
KEGG pathway fra03430
Organism: Frankia casuarinae (Prokaryotes > Bacteria > Actinomycetota > Frankia)
Derived from the reference map by orthology, which does not show that the pathway is active here.
Class: Genetic Information Processing > Replication and repair

[Genes]
- Francci3_0647: ATP-dependent DNA helicase PcrA [K03657; EC 5.6.2.4]
- Francci3_3792: ATP-dependent DNA helicase, Rep family [K03657; EC 5.6.2.4]
- Francci3_3799: UvrD/REP helicase [K03657; EC 5.6.2.4]
- Francci3_3880: Exodeoxyribonuclease VII large subunit [K03601; EC 3.1.11.6]
- Francci3_3879: Exodeoxyribonuclease VII small subunit [K03602; EC 3.1.11.6]
- Francci3_4521: single-strand binding protein [K03111]
- Francci3_1145: single-strand binding protein [K03111]
- Francci3_4082: DNA polymerase III, alpha subunit [K02337; EC 2.7.7.7]
- Francci3_4168: DNA polymerase III, alpha subunit [K02337; EC 2.7.7.7]
- Francci3_0003: DNA polymerase III, beta subunit [K02338; EC 2.7.7.7]
- Francci3_0738: DNA polymerase III beta subunit family protein [K02338; EC 2.7.7.7]
- Francci3_1710: DNA polymerase III beta subunit family protein [K02338; EC 2.7.7.7]
- Francci3_0270: DNA polymerase III, subunits gamma and tau [K02343; EC 2.7.7.7]
- Francci3_1259: DNA polymerase III, delta subunit [K02340; EC 2.7.7.7]
- Francci3_4307: DNA polymerase III, delta prime subunit [K02341; EC 2.7.7.7]
- Francci3_3104: DNA polymerase III, epsilon subunit [K02342; EC 2.7.7.7]
- Francci3_3647: DNA ligase, NAD-dependent [K01972; EC 6.5.1.2]
